Organism: Brassica oleracea
Source: PlantRegMap (part 2 of 3)

Genes with the motif in their promoter, continued:
LOC106309717, LOC106309735, LOC106309736, LOC106309756, LOC106309768, LOC106309771, LOC106309783, LOC106309787, LOC106309791, LOC106309811, LOC106309820, LOC106309834, LOC106309835, LOC106309866, LOC106309884, LOC106309894, LOC106309900, LOC106309907, LOC106309911, LOC106309915, LOC106309931, LOC106309934, LOC106309942, LOC106309958, LOC106309962,
LOC106309969, LOC106309988, LOC106310006, LOC106310038, LOC106310040, LOC106310049, LOC106310065, LOC106310080, LOC106310089, LOC106310096, LOC106310101, LOC106310109, LOC106310131, LOC106310133, LOC106310139, LOC106310148, LOC106310155, LOC106310156, LOC106310178, LOC106310192, LOC106310202, LOC106310209, LOC106310215, LOC106310218, LOC106310232,
LOC106310243, LOC106310246, LOC106310297, LOC106310305, LOC106310314, LOC106310316, LOC106310321, LOC106310336, LOC106310413, LOC106310465, LOC106310473, LOC106310504, LOC106310505, LOC106310535, LOC106310536, LOC106310551, LOC106310552, LOC106310554, LOC106310565, LOC106310575, LOC106310581, LOC106310593, LOC106310610, LOC106310611, LOC106310615,
LOC106310616, LOC106310631, LOC106310632, LOC106310640, LOC106310648, LOC106310683, LOC106310705, LOC106310709, LOC106310721, LOC106310727, LOC106310746, LOC106310752, LOC106310772, LOC106310782, LOC106310828, LOC106310843, LOC106310850, LOC106310859, LOC106310881, LOC106310908, LOC106310911, LOC106310917, LOC106310963, LOC106310975, LOC106310983,
LOC106310998, LOC106311011, LOC106311015, LOC106311037, LOC106311061, LOC106311065, LOC106311071, LOC106311077, LOC106311087, LOC106311089, LOC106311117, LOC106311146, LOC106311157, LOC106311179, LOC106311181, LOC106311203, LOC106311298, LOC106311342, LOC106311363, LOC106311382, LOC106311440, LOC106311459, LOC106311472, LOC106311486, LOC106311514,
LOC106311515, LOC106311520, LOC106311523, LOC106311532, LOC106311558, LOC106311560, LOC106311564, LOC106311568, LOC106311572, LOC106311589, LOC106311597, LOC106311599, LOC106311603, LOC106311612, LOC106311616, LOC106311627, LOC106311628, LOC106311642, LOC106311652, LOC106311654, LOC106311658, LOC106311659, LOC106311666, LOC106311671, LOC106311688,
LOC106311705, LOC106311715, LOC106311716, LOC106311721, LOC106311731, LOC106311764, LOC106311767, LOC106311771, LOC106311797, LOC106311814, LOC106311843, LOC106311850, LOC106311855, LOC106311856, LOC106311865, LOC106311882, LOC106311904, LOC106311919, LOC106311933, LOC106311936, LOC106311954, LOC106311962, LOC106311963, LOC106311964, LOC106311977,
LOC106311978, LOC106311999, LOC106312011, LOC106312029, LOC106312044, LOC106312055, LOC106312058, LOC106312080, LOC106312096, LOC106312097, LOC106312114, LOC106312134, LOC106312169, LOC106312176, LOC106312186, LOC106312207, LOC106312216, LOC106312221, LOC106312227, LOC106312249, LOC106312252, LOC106312256, LOC106312258, LOC106312260, LOC106312276,
LOC106312289, LOC106312297, LOC106312298, LOC106312318, LOC106312328, LOC106312329, LOC106312360, LOC106312362, LOC106312367, LOC106312377, LOC106312378, LOC106312388, LOC106312389, LOC106312403, LOC106312412, LOC106312426, LOC106312428, LOC106312441, LOC106312444, LOC106312445, LOC106312447, LOC106312449, LOC106312468, LOC106312469, LOC106312482,
LOC106312485, LOC106312498, LOC106312504, LOC106312522, LOC106312528, LOC106312577, LOC106312588, LOC106312614, LOC106312628, LOC106312630, LOC106312635, LOC106312637, LOC106312640, LOC106312662, LOC106312671, LOC106312686, LOC106312690, LOC106312732, LOC106312743, LOC106312757, LOC106312758, LOC106312759, LOC106312763, LOC106312764, LOC106312773,
LOC106312777, LOC106312780, LOC106312794, LOC106312796, LOC106312797, LOC106312807, LOC106312820, LOC106312821, LOC106312841, LOC106312843, LOC106312852, LOC106312854, LOC106312859, LOC106312864, LOC106312893, LOC106312920, LOC106312922, LOC106312934, LOC106312955, LOC106312964, LOC106312971, LOC106312999, LOC106313004, LOC106313011, LOC106313020,
LOC106313027, LOC106313028, LOC106313030, LOC106313033, LOC106313035, LOC106313039, LOC106313043, LOC106313066, LOC106313102, LOC106313106, LOC106313120, LOC106313125, LOC106313127, LOC106313140, LOC106313144, LOC106313154, LOC106313176, LOC106313201, LOC106313206, LOC106313217, LOC106313259, LOC106313273, LOC106313290, LOC106313303, LOC106313321,
LOC106313330, LOC106313350, LOC106313368, LOC106313375, LOC106313387, LOC106313390, LOC106313395, LOC106313405, LOC106313415, LOC106313418, LOC106313420, LOC106313448, LOC106313470, LOC106313478, LOC106313480, LOC106313487, LOC106313491, LOC106313495, LOC106313501, LOC106313505, LOC106313515, LOC106313517, LOC106313533, LOC106313540, LOC106313560,
LOC106313578, LOC106313585, LOC106313586, LOC106313600, LOC106313614, LOC106313617, LOC106313626, LOC106313644, LOC106313653, LOC106313665, LOC106313672, LOC106313693, LOC106313694, LOC106313718, LOC106313724, LOC106313725, LOC106313746, LOC106313757, LOC106313758, LOC106313764, LOC106313772, LOC106313788, LOC106313791, LOC106313800, LOC106313805,
LOC106313810, LOC106313815, LOC106313831, LOC106313863, LOC106313865, LOC106313879, LOC106313880, LOC106313891, LOC106313937, LOC106313944, LOC106313947, LOC106313951, LOC106313966, LOC106313975, LOC106314000, LOC106314003, LOC106314058, LOC106314078, LOC106314083, LOC106314096, LOC106314111, LOC106314114, LOC106314116, LOC106314152, LOC106314168,
LOC106314173, LOC106314189, LOC106314194, LOC106314248, LOC106314269, LOC106314281, LOC106314306, LOC106314307, LOC106314309, LOC106314343, LOC106314346, LOC106314347, LOC106314427, LOC106314431, LOC106314444, LOC106314484, LOC106314510, LOC106314532, LOC106314556, LOC106314568, LOC106314593, LOC106314608, LOC106314697, LOC106314699, LOC106314715,
LOC106314779, LOC106314806, LOC106314809, LOC106314834, LOC106314847, LOC106314848, LOC106314854, LOC106314867, LOC106314908, LOC106314920, LOC106314959, LOC106314977, LOC106314994, LOC106315014, LOC106315119, LOC106315156, LOC106315159, LOC106315193, LOC106315194, LOC106315199, LOC106315225, LOC106315226, LOC106315245, LOC106315271, LOC106315281,
LOC106315298, LOC106315302, LOC106315322, LOC106315326, LOC106315329, LOC106315331, LOC106315349, LOC106315361, LOC106315373, LOC106315386, LOC106315388, LOC106315394, LOC106315398, LOC106315399, LOC106315402, LOC106315419, LOC106315429, LOC106315438, LOC106315464, LOC106315469, LOC106315508, LOC106315529, LOC106315533, LOC106315538, LOC106315546,
LOC106315566, LOC106315587, LOC106315603, LOC106315610, LOC106315649, LOC106315663, LOC106315670, LOC106315686, LOC106315692, LOC106315701, LOC106315732, LOC106315747, LOC106315749, LOC106315764, LOC106315771, LOC106315777, LOC106315791, LOC106315801, LOC106315832, LOC106315861, LOC106315914, LOC106315921, LOC106315928, LOC106315933, LOC106315935,
LOC106315941, LOC106315957, LOC106315958, LOC106315979, LOC106315989, LOC106315992, LOC106316027, LOC106316038, LOC106316040, LOC106316064, LOC106316065, LOC106316074, LOC106316075, LOC106316083, LOC106316100, LOC106316144, LOC106316151, LOC106316199, LOC106316203, LOC106316256, LOC106316257, LOC106316265, LOC106316266, LOC106316288, LOC106316291,
LOC106316305, LOC106316355, LOC106316362, LOC106316376, LOC106316386, LOC106316401, LOC106316403, LOC106316409, LOC106316433, LOC106316441, LOC106316451, LOC106316452, LOC106316459, LOC106316463, LOC106316474, LOC106316476, LOC106316484, LOC106316488, LOC106316495, LOC106316498, LOC106316503, LOC106316511, LOC106316513, LOC106316520, LOC106316541,
LOC106316542, LOC106316554, LOC106316571, LOC106316596, LOC106316609, LOC106316619, LOC106316632, LOC106316639, LOC106316640, LOC106316680, LOC106316684, LOC106316702, LOC106316708, LOC106316709, LOC106316716, LOC106316723, LOC106316727, LOC106316739, LOC106316748, LOC106316761, LOC106316763, LOC106316765, LOC106316766, LOC106316790, LOC106316802,
LOC106316808, LOC106316822, LOC106316830, LOC106316835, LOC106316836, LOC106316840, LOC106316846, LOC106316901, LOC106316956, LOC106316978, LOC106316982, LOC106316987, LOC106316991, LOC106317008, LOC106317013, LOC106317027, LOC106317028, LOC106317063, LOC106317086, LOC106317130, LOC106317133, LOC106317164, LOC106317179, LOC106317198, LOC106317201,
LOC106317211, LOC106317212, LOC106317220, LOC106317223, LOC106317238, LOC106317243, LOC106317245, LOC106317258, LOC106317259, LOC106317272, LOC106317274, LOC106317338, LOC106317341, LOC106317359, LOC106317362, LOC106317375, LOC106317382, LOC106317388, LOC106317404, LOC106317405, LOC106317408, LOC106317412, LOC106317417, LOC106317442, LOC106317462,
LOC106317467, LOC106317481, LOC106317482, LOC106317493, LOC106317498, LOC106317517, LOC106317535, LOC106317570, LOC106317576, LOC106317580, LOC106317587, LOC106317618, LOC106317621, LOC106317701, LOC106317716, LOC106317729, LOC106317730, LOC106317731, LOC106317739, LOC106317763, LOC106317774, LOC106317780, LOC106317809, LOC106317811, LOC106317832,
LOC106317834, LOC106317842, LOC106317859, LOC106317875, LOC106317886, LOC106317893, LOC106317895, LOC106317907, LOC106317910, LOC106317917, LOC106317922, LOC106317949, LOC106317950, LOC106317977, LOC106317978, LOC106317980, LOC106317981, LOC106317997, LOC106317999, LOC106318004, LOC106318005, LOC106318006, LOC106318013, LOC106318016, LOC106318021,
LOC106318048, LOC106318049, LOC106318056, LOC106318060, LOC106318073, LOC106318080, LOC106318085, LOC106318093, LOC106318097, LOC106318099, LOC106318123, LOC106318149, LOC106318150, LOC106318181, LOC106318199, LOC106318207, LOC106318231, LOC106318237, LOC106318242, LOC106318260, LOC106318266, LOC106318271, LOC106318356, LOC106318362, LOC106318375,
LOC106318383, LOC106318385, LOC106318404, LOC106318428, LOC106318477, LOC106318478, LOC106318487, LOC106318497, LOC106318518, LOC106318525, LOC106318526, LOC106318530, LOC106318531, LOC106318567, LOC106318568, LOC106318569, LOC106318573, LOC106318593, LOC106318610, LOC106318617, LOC106318618, LOC106318626, LOC106318629, LOC106318631, LOC106318639,
LOC106318643, LOC106318663, LOC106318677, LOC106318689, LOC106318697, LOC106318712, LOC106318720, LOC106318731, LOC106318755, LOC106318769, LOC106318781, LOC106318788, LOC106318791, LOC106318799, LOC106318807, LOC106318818, LOC106318832, LOC106318868, LOC106318871, LOC106318872, LOC106318902, LOC106318909, LOC106318924, LOC106318928, LOC106318936,
LOC106318942, LOC106318950, LOC106318955, LOC106319003, LOC106319008, LOC106319014, LOC106319019, LOC106319024, LOC106319038, LOC106319051, LOC106319067, LOC106319071, LOC106319080, LOC106319085, LOC106319093, LOC106319098, LOC106319110, LOC106319141, LOC106319161, LOC106319166, LOC106319174, LOC106319176, LOC106319197, LOC106319244, LOC106319252,
LOC106319264, LOC106319292, LOC106319298, LOC106319309, LOC106319321, LOC106319323, LOC106319329, LOC106319330, LOC106319332, LOC106319340, LOC106319346, LOC106319351, LOC106319366, LOC106319385, LOC106319391, LOC106319402, LOC106319408, LOC106319434, LOC106319438, LOC106319440, LOC106319444, LOC106319450, LOC106319459, LOC106319462, LOC106319482,
LOC106319487, LOC106319488, LOC106319492, LOC106319518, LOC106319537, LOC106319597, LOC106319610, LOC106319644, LOC106319650, LOC106319689, LOC106319701, LOC106319706, LOC106319725, LOC106319740, LOC106319757, LOC106319761, LOC106319762, LOC106319772, LOC106319787, LOC106319809, LOC106319833, LOC106319836, LOC106319846, LOC106319871, LOC106319873,
LOC106319897, LOC106319906, LOC106319931, LOC106319934, LOC106319936, LOC106319941, LOC106319944, LOC106319949, LOC106319970, LOC106319978, LOC106319979, LOC106319983, LOC106319989, LOC106319991, LOC106319998, LOC106320012, LOC106320030, LOC106320034, LOC106320049, LOC106320063, LOC106320067, LOC106320068, LOC106320074, LOC106320083, LOC106320104,
LOC106320125, LOC106320133, LOC106320137, LOC106320161, LOC106320163, LOC106320172, LOC106320181, LOC106320312, LOC106320340, LOC106320380, LOC106320393, LOC106320411, LOC106320416, LOC106320422, LOC106320439, LOC106320461, LOC106320492, LOC106320493, LOC106320519, LOC106320521, LOC106320541, LOC106320562, LOC106320563, LOC106320585, LOC106320618,
LOC106320623, LOC106320672, LOC106320698, LOC106320707, LOC106320712, LOC106320728, LOC106320748, LOC106320765, LOC106320848, LOC106320870, LOC106320871, LOC106320882, LOC106320893, LOC106320940, LOC106320941, LOC106320945, LOC106320949, LOC106320950, LOC106320952, LOC106320959, LOC106320971, LOC106320972, LOC106320976, LOC106320995, LOC106321000,
LOC106321005, LOC106321009, LOC106321035, LOC106321040, LOC106321041, LOC106321043, LOC106321053, LOC106321065, LOC106321076, LOC106321079, LOC106321085, LOC106321110, LOC106321135, LOC106321161, LOC106321163, LOC106321171, LOC106321186, LOC106321201, LOC106321231, LOC106321235, LOC106321246, LOC106321252, LOC106321254, LOC106321312, LOC106321344,
LOC106321393, LOC106321448, LOC106321449, LOC106321459, LOC106321460, LOC106321467, LOC106321474, LOC106321477, LOC106321512, LOC106321516, LOC106321530, LOC106321551, LOC106321592, LOC106321609, LOC106321627, LOC106321631, LOC106321644, LOC106321672, LOC106321678, LOC106321687, LOC106321689, LOC106321745, LOC106321776, LOC106321836, LOC106321998,
LOC106322007, LOC106322008, LOC106322045, LOC106322048, LOC106322088, LOC106322162, LOC106322230, LOC106322434, LOC106322439, LOC106322441, LOC106322443, LOC106322451, LOC106322455, LOC106322457, LOC106322469, LOC106322472, LOC106322493, LOC106322508, LOC106322521, LOC106322524, LOC106322551, LOC106322553, LOC106322568, LOC106322570, LOC106322603,
LOC106322604, LOC106322615, LOC106322618, LOC106322622, LOC106322648, LOC106322673, LOC106322680, LOC106322684, LOC106322698, LOC106322709, LOC106322765, LOC106322769, LOC106322771, LOC106322810, LOC106322832, LOC106322833, LOC106322844, LOC106322865, LOC106322896, LOC106322912, LOC106322925, LOC106322931, LOC106322938, LOC106322939, LOC106322958,
LOC106323024, LOC106323043, LOC106323052, LOC106323054, LOC106323068, LOC106323073, LOC106323080, LOC106323081, LOC106323119, LOC106323145, LOC106323206, LOC106323271, LOC106323290, LOC106323298, LOC106323309, LOC106323345, LOC106323362, LOC106323414, LOC106323434, LOC106323435, LOC106323484, LOC106323487, LOC106323509, LOC106323529, LOC106323562,
LOC106323565, LOC106323610, LOC106323636, LOC106323702, LOC106323703, LOC106323743, LOC106323751, LOC106323760, LOC106323761, LOC106323790, LOC106323807, LOC106323812, LOC106323823, LOC106323833, LOC106323839, LOC106323864, LOC106323888, LOC106323891, LOC106323912, LOC106323925, LOC106323935, LOC106323943, LOC106323951, LOC106323954, LOC106323955,
LOC106323993, LOC106324002, LOC106324061, LOC106324066, LOC106324089, LOC106324136, LOC106324160, LOC106324193, LOC106324205, LOC106324216, LOC106324222, LOC106324232, LOC106324233, LOC106324245, LOC106324251, LOC106324278, LOC106324285, LOC106324306, LOC106324310, LOC106324348, LOC106324361, LOC106324379, LOC106324407, LOC106324415, LOC106324444,
LOC106324446, LOC106324460, LOC106324465, LOC106324492, LOC106324500, LOC106324538, LOC106324543, LOC106324544, LOC106324552, LOC106324554, LOC106324571, LOC106324588, LOC106324589, LOC106324598, LOC106324601, LOC106324608, LOC106324612, LOC106324614, LOC106324616, LOC106324625, LOC106324633, LOC106324638, LOC106324679, LOC106324681, LOC106324693,
LOC106324696, LOC106324718, LOC106324733, LOC106324734, LOC106324750, LOC106324756, LOC106324759, LOC106324766, LOC106324769, LOC106324781, LOC106324785, LOC106324805, LOC106324819, LOC106324831, LOC106324869, LOC106324884, LOC106324906, LOC106324924, LOC106324925, LOC106324928, LOC106324942, LOC106324943, LOC106324953, LOC106324963, LOC106324968,
LOC106324970, LOC106324982, LOC106324985, LOC106324987, LOC106324994, LOC106325000, LOC106325006, LOC106325009, LOC106325010, LOC106325029, LOC106325043, LOC106325055, LOC106325056, LOC106325066, LOC106325081, LOC106325098, LOC106325107, LOC106325120, LOC106325131, LOC106325142, LOC106325154, LOC106325169, LOC106325179, LOC106325209, LOC106325211,
LOC106325213, LOC106325251, LOC106325258, LOC106325268, LOC106325270, LOC106325280, LOC106325302, LOC106325328, LOC106325343, LOC106325350, LOC106325378, LOC106325381, LOC106325391, LOC106325401, LOC106325409, LOC106325414, LOC106325422, LOC106325431, LOC106325440, LOC106325461, LOC106325483, LOC106325490, LOC106325520, LOC106325528, LOC106325541,
LOC106325543, LOC106325560, LOC106325569, LOC106325570, LOC106325573, LOC106325585, LOC106325603, LOC106325605, LOC106325614, LOC106325623, LOC106325674, LOC106325686, LOC106325708, LOC106325714, LOC106325715, LOC106325729, LOC106325735, LOC106325736, LOC106325740, LOC106325743, LOC106325764, LOC106325765, LOC106325773, LOC106325786, LOC106325792,
LOC106325795, LOC106325814, LOC106325843, LOC106325844, LOC106325847, LOC106325849, LOC106325858, LOC106325863, LOC106325868, LOC106325880, LOC106325925, LOC106325941, LOC106325943, LOC106325964, LOC106325971, LOC106326030, LOC106326078, LOC106326092, LOC106326101, LOC106326119, LOC106326152, LOC106326174, LOC106326176, LOC106326183, LOC106326184,
LOC106326187, LOC106326206, LOC106326223, LOC106326256, LOC106326261, LOC106326272, LOC106326286, LOC106326287, LOC106326310, LOC106326313, LOC106326324, LOC106326335, LOC106326339, LOC106326347, LOC106326373, LOC106326374, LOC106326378, LOC106326381, LOC106326385, LOC106326410, LOC106326414, LOC106326436, LOC106326466, LOC106326522, LOC106326532,
LOC106326538, LOC106326556, LOC106326584, LOC106326591, LOC106326600, LOC106326602, LOC106326637, LOC106326642, LOC106326650, LOC106326665, LOC106326678, LOC106326708, LOC106326744, LOC106326750, LOC106326772, LOC106326776, LOC106326797, LOC106326814, LOC106326815, LOC106326816, LOC106326825, LOC106326842, LOC106326850, LOC106326880, LOC106326882,
LOC106326906, LOC106326927, LOC106326932, LOC106326940, LOC106326942, LOC106326960, LOC106326970, LOC106326978, LOC106326982, LOC106326986, LOC106326988, LOC106326990, LOC106326992, LOC106326998, LOC106327017, LOC106327018, LOC106327041, LOC106327049, LOC106327051, LOC106327060, LOC106327078, LOC106327080, LOC106327081, LOC106327107, LOC106327116,
LOC106327133, LOC106327135, LOC106327136, LOC106327143, LOC106327152, LOC106327171, LOC106327180, LOC106327188, LOC106327193, LOC106327201, LOC106327210, LOC106327235, LOC106327249, LOC106327272, LOC106327294, LOC106327296, LOC106327303, LOC106327307, LOC106327310, LOC106327331, LOC106327346, LOC106327365, LOC106327367, LOC106327415, LOC106327423

Regulon: LOC106337498 targets
